Organism: Medicago truncatula
Source: MapMan bin assignment (PLAZA 5.0)

Genes assigned to this bin (1):
- Medtr2g026060

MapMan bin: Multi-process regulation > phosphatidylinositol and inositol phosphate system > degradation > myo-inositol-1-phosphate phosphatase
Identifier: 27.5.2.1
Parent bin: Multi-process regulation > phosphatidylinositol and inositol phosphate system > degradation
